Protein lipoylation via endogenous pathway in Silvanigrella paludirubra

Class: Protein modification. Proteins placed by automatic annotation (unreviewed entries).

Sub-pathway: protein N(6)-(lipoyl)lysine from octanoyl-[acyl-carrier-protein]
Step 1 of 2: lipoyl(octanoyl) transferase (EC 2.3.1.181). Genes: lipB (GCL60_15390, A0A6N6VPV9)
  octanoyl-[ACP] + L-lysyl-[protein] = N(6)-octanoyl-L-lysyl-[protein] + holo-[ACP] + H(+) [RHEA:17665]
Step 2 of 2: lipoyl synthase (EC 2.8.1.8). Genes: lipA (GCL60_04895, A0A6N6VYW3)
  [[Fe-S] cluster scaffold protein carrying a second [4Fe-4S](2+) cluster] + N(6)-octanoyl-L-lysyl-[protein] + 2 oxidized [2Fe-2S]-[ferredoxin] + 2 S-adenosyl-L-methionine + 4 H(+) = [[Fe-S] cluster scaffold protein] + N(6)-[(R)-dihydrolipoyl]-L-lysyl-[protein] + 4 Fe(3+) + 2 hydrogen sulfide + 2 5'-deoxyadenosine + 2 L-methionine + 2 reduced [2Fe-2S]-[ferredoxin] [RHEA:16585]
